One subsystem of Path2Models BMID000000140980, a genome-scale metabolic model of Erwinia carotovora subsp. atroseptica (strain SCRI 1043 / ATCC BAA-672): 31 reactions and 67 genes.
The model assigns no subsystems; reactions are grouped by the KEGG pathway of their KEGG reaction, so a group may be only a fragment of its pathway. Arrows are two-way because the pipeline did not curate directions.

1. 5-phosphoribosylamine:diphosphate phospho-alpha-D-ribosyltransferase (glutamate-amidating), EC 2.4.2.14
   H2O + L-glutamine zwitterion + 5-phosphoribosyl diphosphate <-> diphosphate(3-) + 5-phosphonato-D-ribosylaminium(1-) + L-glutamate  (intracellular)
   Genes: ECA3052 or MetaCyc_GJNB_3100_MONOMER
   KEGG R01072

2. hydrogen-carbonate:L-glutamine amido-ligase (ADP-forming, carbamate-phosphorylating), EC 6.3.5.5
   H2O + 2 ATP + L-glutamine zwitterion + bicarbonate <-> 2 H(+) + carbamoyl phosphate(2-) + 2 ADP + L-glutamate + phosphate  (intracellular)
   Genes: ECA3870 or ECA3871 or MetaCyc_GJNB_3946_MONOMER or MetaCyc_GJNB_3947_MONOMER
   KEGG R00575

3. carbamoyl-phosphate:L-aspartate carbamoyltransferase, EC 2.1.3.2
   H(+) + N-carbamoyl-L-aspartate(2-) + phosphate <-> carbamoyl phosphate(2-) + L-aspartate(1-)  (intracellular)
   Genes: ECA0381 or ECA0382 or MetaCyc_GJNB_398_MONOMER or MetaCyc_GJNB_399_MONOMER
   KEGG R01397

4. IMP:L-aspartate ligase (GDP-forming), EC 6.3.4.4
   H(+) + IMP(2-) + L-aspartate(1-) + GTP <-> 2 H(+) + GDP(2-) + N(6)-(1,2-dicarboxylatoethyl)-AMP(4-) + phosphate  (intracellular)
   Genes: ECA3929 or MetaCyc_GJNB_4004_MONOMER
   KEGG R01135

5. N6-(1,2-dicarboxyethyl)AMP AMP-lyase (fumarate-forming), EC 4.3.2.2
   AMP + fumarate(2-) <-> N(6)-(1,2-dicarboxylatoethyl)-AMP(4-)  (intracellular)
   Genes: ECA2444 or ECA4197 or MetaCyc_GJNB_4282_MONOMER or MetaCyc_GJNB_2487_MONOMER
   KEGG R01083

6. L-aspartate:ammonia ligase (AMP-forming), EC 6.3.1.1, 6.3.5.4
   H(+) + diphosphate(3-) + AMP + L-asparagine zwitterion <-> NH4(+) + ATP + L-aspartate(1-)  (intracellular)
   Genes: ECA0003 or ECA1102 or ECA1323 or ECA2340 or ECA4126 or MetaCyc_GJNB_3_MONOMER or MetaCyc_GJNB_1360_MONOMER
   KEGG R00483

7. L-aspartate:L-glutamine amido-ligase (AMP-forming), EC 6.3.5.4
   H2O + ATP + L-glutamine zwitterion + L-aspartate(1-) <-> H(+) + diphosphate(3-) + AMP + L-asparagine zwitterion + L-glutamate  (intracellular)
   Genes: ECA1323 or ECA0003 or ECA1102 or ECA2340 or ECA4126 or ECA0311 or ECA0312 or MetaCyc_GJNB_1360_MONOMER
   KEGG R00578

8. L-Asparagine amidohydrolase, EC 3.5.1.1, 3.5.1.38, 3.5.5.4
   NH4(+) + L-aspartate(1-) <-> L-asparagine zwitterion + H2O  (intracellular)
   Genes: ECA1102 or ECA2340 or ECA4126 or ECA0003 or ECA1323 or MetaCyc_GJNB_134_MONOMER or MetaCyc_GJNB_1132_MONOMER or MetaCyc_GJNB_2384_MONOMER or MetaCyc_GJNB_4210_MONOMER
   KEGG R00485

9. L-Aspartate:2-oxoglutarate aminotransferase, EC 2.6.1.1
   oxaloacetate + L-glutamate <-> 2-oxoglutarate + L-aspartate(1-)  (intracellular)
   Genes: ECA2543 or ECA4485 or ECA3033 or MetaCyc_GJNB_4578_MONOMER
   KEGG R00355

10. L-Alanine:2-oxoglutarate aminotransferase, EC 2.6.1.2
   pyruvate + L-glutamate <-> 2-oxoglutarate + L-alanine zwitterion  (intracellular)
   Genes: ECA3033 or ECA2543 or ECA4485 or MetaCyc_GJNB_3081_MONOMER
   KEGG R00258

11. L-Glutamate:NADP+ oxidoreductase (transaminating), EC 1.4.1.13
   H(+) + 2-oxoglutarate + L-glutamine zwitterion + NADPH <-> NADP(+) + 2 L-glutamate  (intracellular)
   Genes: ECA0311 or ECA0312 or ECA0051 or ECA2543 or ECA4485 or ECA1323 or MetaCyc_GJNB_328_MONOMER or MetaCyc_GJNB_329_MONOMER
   KEGG R00114

12. L-glutamate:NAD+ oxidoreductase (transaminating), EC 1.4.1.14
   H(+) + NADH(2-) + 2-oxoglutarate + L-glutamine zwitterion <-> NAD(+) + 2 L-glutamate  (intracellular)
   Genes: ECA0311 or ECA0312 or ECA0051 or ECA2543 or ECA4485 or ECA1323
   KEGG R00093

13. L-Glutamate:NADP+ oxidoreductase (deaminating), EC 1.4.1.13, 1.4.1.2, 1.4.1.3, 1.4.1.4
   H2O + NADP(+) + L-glutamate <-> H(+) + NH4(+) + 2-oxoglutarate + NADPH  (intracellular)
   Genes: ECA0051 or ECA0311 or ECA0312 or ECA2543 or ECA4485 or MetaCyc_GJNB_54_MONOMER or MetaCyc_GJNB_328_MONOMER or MetaCyc_GJNB_329_MONOMER
   KEGG R00248

14. 4-aminobutanoate:2-oxoglutarate aminotransferase, EC 2.6.1.19
   4-oxobutanoate + L-glutamate <-> 4-aminobutanoate + 2-oxoglutarate  (intracellular)
   Genes: ECA2053 or MetaCyc_GJNB_2094_MONOMER
   KEGG R01648

15. 4-aminobutyrate transaminase (pyruvate dependent), EC 2.6.1.-, 2.6.1.96
   4-oxobutanoate + L-alanine zwitterion <-> 4-aminobutanoate + pyruvate  (intracellular)
   Genes: ECA2053
   KEGG R10178

16. L-Alanine:glyoxylate aminotransferase, EC 2.6.1.44
   pyruvate + glycine <-> L-alanine zwitterion + glyoxylate  (intracellular)
   Genes: ECA3033
   KEGG R00369

17. L-Alanine:NAD+ oxidoreductase (deaminating), EC 1.4.1.1
   H2O + L-alanine zwitterion + NAD(+) <-> H(+) + NADH(2-) + NH4(+) + pyruvate  (intracellular)
   Genes: ECA3033
   KEGG R00396

18. Succinate-semialdehyde:NAD+ oxidoreductase, EC 1.2.1.16, 1.2.1.24
   2 H(+) + NADH(2-) + succinate(2-) <-> 4-oxobutanoate + H2O + NAD(+)  (intracellular)
   Genes: ECA0280 or ECA2054
   KEGG R00713

19. (S)-1-pyrroline-5-carboxylate:NAD+ oxidoreductase, EC 1.5.1.-, 1.5.1.12
   2 H2O + (S)-1-pyrroline-5-carboxylate + NAD(+) <-> H(+) + NADH(2-) + L-glutamate  (intracellular)
   Genes: ECA4217
   KEGG R00707

20. L-Glutamate:ammonia ligase (ADP-forming), EC 6.3.1.2
   H(+) + L-glutamine zwitterion + ADP + phosphate <-> NH4(+) + ATP + L-glutamate  (intracellular)
   Genes: ECA0029 or MetaCyc_GJNB_32_MONOMER
   KEGG R00253

21. (S)-1-pyrroline-5-carboxylate:NADP+ oxidoreductase, EC 1.5.1.12
   2 H2O + (S)-1-pyrroline-5-carboxylate + NADP(+) <-> H(+) + NADPH + L-glutamate  (intracellular)
   Genes: ECA4217 or MetaCyc_GJNB_4306_MONOMER
   KEGG R00708

22. L-glutamine:D-fructose-6-phosphate isomerase (deaminating), EC 2.6.1.16
   L-glutamine zwitterion + beta-D-fructofuranose 6-phosphate(2-) <-> 2-ammonio-2-deoxy-D-glucopyranose 6-phosphate(1-) + L-glutamate  (intracellular)
   Genes: ECA4508 or ECA1326 or ECA1827 or MetaCyc_GJNB_4601_MONOMER
   KEGG R00768

23. L-glutamate:NAD+ oxidoreductase (deaminating), EC 1.4.1.2, 1.4.1.3, 1.4.1.4
   H2O + NAD(+) + L-glutamate <-> H(+) + NADH(2-) + NH4(+) + 2-oxoglutarate  (intracellular)
   Genes: ECA0051 or ECA0311 or ECA0312 or ECA2543 or ECA4485
   KEGG R00243

24. L-Aspartic acid:oxygen oxidoreductase (deaminating), EC 1.4.3.15, 1.4.3.16, 1.4.3.2
   H2O + dioxygen + L-aspartate(1-) <-> NH4(+) + hydrogen peroxide + oxaloacetate  (intracellular)
   Genes: ECA3285
   KEGG R00357

25. L-Aspartate ammonia-lyase, EC 3.5.1.38, 4.3.1.1
   NH4(+) + fumarate(2-) <-> L-aspartate(1-)  (intracellular)
   Genes: ECA0426 or ECA0621 or MetaCyc_GJNB_440_MONOMER or MetaCyc_GJNB_638_MONOMER
   KEGG R00490

26. aspartate racemase, EC 5.1.1.13
   D-aspartate(1-) <-> L-aspartate(1-)  (intracellular)
   Genes: ECA1293 or ECA1500 or ECA1532 or MetaCyc_GJNB_1324_MONOMER or MetaCyc_GJNB_1540_MONOMER or MetaCyc_GJNB_1569_MONOMER
   KEGG R00491

27. L-Citrulline:L-aspartate ligase (AMP-forming), EC 6.3.4.5
   H(+) + diphosphate(3-) + AMP + (N(omega)-L-arginino)succinate(1-) <-> L-citrulline zwitterion + ATP + L-aspartate(1-)  (intracellular)
   Genes: ECA0104 or MetaCyc_GJNB_106_MONOMER
   KEGG R01954

28. L-alanine:oxaloacetate aminotransferase, EC 2.6.1.12
   pyruvate + L-aspartate(1-) <-> L-alanine zwitterion + oxaloacetate  (intracellular)
   Genes: ECA3033
   KEGG R00400

29. L-Glutamine amidohydrolase, EC 1.4.1.13, 1.4.7.1, 3.5.1.2, 3.5.1.38, 4.3.3.6, 6.3.5.4, 6.3.5.5
   H2O + L-glutamine zwitterion <-> NH4(+) + L-glutamate  (intracellular)
   Genes: ECA0029 or MetaCyc_GJNB_328_MONOMER or MetaCyc_GJNB_329_MONOMER or MetaCyc_GJNB_1360_MONOMER or MetaCyc_GJNB_3946_MONOMER or MetaCyc_GJNB_3947_MONOMER
   KEGG R00256

30. Succinate-semialdehyde:NADP+ oxidoreductase, EC 1.2.1.16, 1.2.1.79
   2 H(+) + succinate(2-) + NADPH <-> 4-oxobutanoate + H2O + NADP(+)  (intracellular)
   Genes: ECA0280 or ECA2054 or MetaCyc_GJNB_297_MONOMER or MetaCyc_GJNB_2095_MONOMER
   KEGG R00714

31. 2-(Nomega-L-arginino)succinate arginine-lyase (fumarate-forming), EC 4.3.2.1
   L-argininium(1+) + fumarate(2-) <-> (N(omega)-L-arginino)succinate(1-)  (intracellular)
   Genes: ECA0194 or MetaCyc_GJNB_195_MONOMER
   KEGG R01086

Genes: ECA3052, MetaCyc_GJNB_3100_MONOMER, ECA2444, ECA4197, MetaCyc_GJNB_4282_MONOMER, MetaCyc_GJNB_2487_MONOMER, ECA3929, MetaCyc_GJNB_4004_MONOMER, ECA3870, ECA3871, MetaCyc_GJNB_3946_MONOMER, MetaCyc_GJNB_3947_MONOMER, ECA0381, ECA0382, MetaCyc_GJNB_398_MONOMER, MetaCyc_GJNB_399_MONOMER, ECA0003, ECA1102, ECA1323, ECA2340, ECA4126, MetaCyc_GJNB_3_MONOMER, MetaCyc_GJNB_1360_MONOMER, ECA0311, ECA0312, MetaCyc_GJNB_134_MONOMER, MetaCyc_GJNB_1132_MONOMER, MetaCyc_GJNB_2384_MONOMER, MetaCyc_GJNB_4210_MONOMER, ECA1293, ECA1500, ECA1532, MetaCyc_GJNB_1324_MONOMER, MetaCyc_GJNB_1540_MONOMER, MetaCyc_GJNB_1569_MONOMER, ECA3285, ECA2543, ECA4485, ECA3033, MetaCyc_GJNB_4578_MONOMER, ECA0104, MetaCyc_GJNB_106_MONOMER, ECA0426, ECA0621, MetaCyc_GJNB_440_MONOMER, MetaCyc_GJNB_638_MONOMER, ECA0194, MetaCyc_GJNB_195_MONOMER, MetaCyc_GJNB_3081_MONOMER, ECA0280, ECA2054, MetaCyc_GJNB_297_MONOMER, MetaCyc_GJNB_2095_MONOMER, ECA0051, MetaCyc_GJNB_328_MONOMER, MetaCyc_GJNB_329_MONOMER, MetaCyc_GJNB_54_MONOMER, ECA2053, MetaCyc_GJNB_2094_MONOMER, ECA0029, MetaCyc_GJNB_32_MONOMER, ECA4217, MetaCyc_GJNB_4306_MONOMER, ECA4508, ECA1326, ECA1827, MetaCyc_GJNB_4601_MONOMER

Subsystem: Alanine, aspartate and glutamate metabolism